Mitosis

Organism: Dioscorea rotundata
Source: Plant Reactome R-DRO-9640713; GO: mitotic cell cycle (GO:0000278)

Inferred computationally, by protein orthology, from the curated rice pathway; names of forms and residue numbers follow that pathway's proteins.

Parent pathway: Cell cycle
Contains the pathways:
- G1 phase (followed by: G1/S transition)
- G1/S transition (followed by: S phase)
- S phase

Genes (sub-pathways included) (45): DRNTG_03882, DRNTG_11650, LOC120249756, LOC120250340, LOC120252753, LOC120252834, LOC120252995, LOC120255907, LOC120256832, LOC120257412, LOC120257494, LOC120258113, LOC120258541, LOC120259332, LOC120259767, LOC120259935, LOC120261479, LOC120261710, LOC120262274, LOC120262515, LOC120262886, LOC120262958, LOC120263413, LOC120263517, LOC120265572, LOC120267451, LOC120269944, LOC120270990, LOC120272416, LOC120273952, LOC120275595, LOC120275693, LOC120275842, LOC120276393, LOC120276534, LOC120276708, LOC120280178, LOC120281001, LOC120282476, LOC120282694, LOC120283523, LOC120283694, LOC120283873, LOC120283897, LOC120283941